MapMan bin: Protein modification > phosphorylation > protein kinase (TTK)
Species: Salvia bowleyana
Database: MapMan bin assignment (PLAZA 5.0)
Identifier: 18.4.16
Parent bin: Protein modification > phosphorylation

Genes assigned to this bin (2):
- SalBow7G4055
- SalBow7G0080
